Organism: Mycobacterium leprae TN, genome GCF_000195855.1 (Actinomycetota); 7 of 13 orthologous groups of one pathway present.

- PanB, Ketopantoate hydroxymethyltransferase (COG0413; EC 2.1.2.11): ML_RS08290 (WP_010908447.1, 286 aa)
  (6R)-5,10-methylene-5,6,7,8-tetrahydrofolate + 3-methyl-2-oxobutanoate + H2O = 2-dehydropantoate + (6S)-5,6,7,8-tetrahydrofolate
- PanD, Aspartate 1-decarboxylase (COG0853; EC 4.1.1.11): ML_RS01165 (WP_010907615.1, 142 aa)
  L-aspartate + H(+) = beta-alanine + CO2
- PanC, Pantothenate synthetase (pantoate--beta-alanine ligase, AMP-forming) (COG0414; EC 6.3.2.1): ML_RS01160 (WP_010907614.1, 313 aa)
  (R)-pantoate + beta-alanine + ATP = (R)-pantothenate + AMP + diphosphate + H(+)
- CoaA, Pantothenate kinase (COG1072; EC 2.7.1.33): ML_RS10010 (WP_010908640.1, 312 aa)
  (R)-pantothenate + ATP = (R)-4'-phosphopantothenate + ADP + H(+)
- CoaBC, Phosphopantothenoylcysteine synthetase (COG0452; EC 4.1.1.36;EC 6.3.2.5): ML_RS02700 (WP_162618227.1, 420 aa)
  N-[(R)-4-phosphopantothenoyl]-L-cysteine + H(+) = (R)-4'-phosphopantetheine + CO2; (R)-4'-phosphopantothenate + L-cysteine + CTP = N-[(R)-4-phosphopantothenoyl]-L-cysteine + CMP + diphosphate + H(+)
- CoaD, Phosphopantetheine adenylyltransferase (COG0669; EC 2.7.7.3): ML_RS08465 (WP_041322890.1, 160 aa)
  (R)-4'-phosphopantetheine + ATP + H(+) = 3'-dephospho-CoA + diphosphate
- CoaE, Dephospho-CoA kinase (COG0237; EC 2.7.1.24): ML_RS06995 (WP_010908305.1, 410 aa)
  3'-dephospho-CoA + ATP = ADP + CoA + H(+)
Not found in this genome: PanE (COG1893), GadA (COG0076), aPPS (COG1701), PanK (COG5146), PoK (COG1829), CAB4 (COG1019)

Pathway or system: Pantothenate/CoA biosynthesis.
